A KEGG organism pathway
Organism: Glutamicibacter halophytocola (Prokaryotes > Bacteria > Actinomycetota > Glutamicibacter)
Derived from the reference map by orthology, which does not show that the pathway is active here.

## Reactions
- 1-Hydroxymethylnaphthalene => 1-Naphthaldehyde. 1-Hydroxymethylnaphthalene + NAD+ <=> 1-Naphthaldehyde + NADH + H+ (R06917, EC 1.1.1.1). Catalysed by alcohol dehydrogenase, propanol-preferring: AOZ07_00725.
- (2-Naphthyl)methanol => 2-Naphthaldehyde. (2-Naphthyl)methanol + NAD+ <=> 2-Naphthaldehyde + NADH + H+ (R06927, EC 1.1.1.1). Catalysed by alcohol dehydrogenase, propanol-preferring: AOZ07_00725.

The pathway described above: Naphthalene degradation - Glutamicibacter halophytocola
KEGG pathway gar00626
Class: Metabolism > Xenobiotics biodegradation and metabolism
